L-histidine degradation into L-glutamate in Alkaliphilus serpentinus

Class: Amino-acid degradation. Proteins placed by automatic annotation (unreviewed entries).

Sub-pathway: N-formimidoyl-L-glutamate from L-histidine
Step 1 of 3: histidine ammonia-lyase (EC 4.3.1.3). Genes: hutH (F8153_10245, A0A833M6T1)
  L-histidine = trans-urocanate + NH4(+) [RHEA:21232]
Step 2 of 3: urocanate hydratase (EC 4.2.1.49). Genes: F8153_00210 (A0A833MBJ3)
  4-imidazolone-5-propanoate = trans-urocanate + H2O [RHEA:13101]
Step 3 of 3: imidazolonepropionase (EC 3.5.2.7). Genes: hutI (F8153_00200, A0A833M9G8)
  4-imidazolone-5-propanoate + H2O = N-formimidoyl-L-glutamate [RHEA:23660]

Not placed at a step:
Other members. Genes: ftcD (F8153_00205, A0A833M8P1), ftcD (F8153_06670, A0A833MAB4)
